Organism: Petunia axillaris
Source: PlantRegMap
Method: promoter scan with the factor's binding motif, no further support

Genes with the motif in their promoter (887):
Peaxi162Scf00911g00042 Peaxi162Scf00116g00214 Peaxi162Scf00014g00091 Peaxi162Scf00038g01951 Peaxi162Scf00045g02439 Peaxi162Scf00033g00215 Peaxi162Scf00069g01731 Peaxi162Scf01143g00008 Peaxi162Scf00174g00045 Peaxi162Scf00074g00745 Peaxi162Scf00252g00227 Peaxi162Scf00020g01027 Peaxi162Scf00006g00433 Peaxi162Scf00015g02216 Peaxi162Scf00392g00730 Peaxi162Scf00444g00617 Peaxi162Scf00638t00001 Peaxi162Scf00176g00036 Peaxi162Scf00770g00316 Peaxi162Scf01365g00027 Peaxi162Scf01238g00112 Peaxi162Scf00306g00611 Peaxi162Scf00017g02122 Peaxi162Scf01278g00007 Peaxi162Scf00430g00019
Peaxi162Scf00045g01644 Peaxi162Scf00320g00017 Peaxi162Scf00192g00519 Peaxi162Scf01312g00069 Peaxi162Scf00612g00139 Peaxi162Scf00274g00119 Peaxi162Scf00097g00027 Peaxi162Scf00832g00019 Peaxi162Scf00955g00321 Peaxi162Scf00001g00347 Peaxi162Scf00560g00733 Peaxi162Scf00060g00017 Peaxi162Scf00299g00549 Peaxi162Scf00052g00115 Peaxi162Scf00794g00016 Peaxi162Scf00314g00434 Peaxi162Scf00007g00318 Peaxi162Scf00516g00428 Peaxi162Scf00569g10016 Peaxi162Scf00827g00218 Peaxi162Scf00180g00216 Peaxi162Scf00714g00124 Peaxi162Scf00314g00733 Peaxi162Scf00000g00062 Peaxi162Scf00017g00816
Peaxi162Scf00280g00051 Peaxi162Scf00207g00636 Peaxi162Scf01400g00022 Peaxi162Scf00015g00448 Peaxi162Scf00401g00417 Peaxi162Scf00433g00413 Peaxi162Scf00024g00271 Peaxi162Scf00129g00024 Peaxi162Scf00450g00513 Peaxi162Scf00235g00732 Peaxi162Scf00560g00114 Peaxi162Scf00003g05315 Peaxi162Scf01233g00004 Peaxi162Scf00194g00816 Peaxi162Scf00147g00129 Peaxi162Scf00072g00024 Peaxi162Scf00740g00327 Peaxi162Scf00355g00914 Peaxi162Scf00017g03131 Peaxi162Scf00255g00325 Peaxi162Scf00065g00101 Peaxi162Scf00202g00095 Peaxi162Scf00016g02523 Peaxi162Scf00006g00418 Peaxi162Scf00799g00005
Peaxi162Scf00146g00812 Peaxi162Scf00501g00124 Peaxi162Scf00203g00910 Peaxi162Scf00065t00052 Peaxi162Scf00420g00738 Peaxi162Scf00001g00412 Peaxi162Scf00125g01022 Peaxi162Scf00071g00532 Peaxi162Scf00667g00064 Peaxi162Scf00006g00149 Peaxi162Scf00447g00066 Peaxi162Scf00231g00021 Peaxi162Scf00948g00222 Peaxi162Scf00314g00938 Peaxi162Scf00333g00512 Peaxi162Scf00220g00008 Peaxi162Scf00292g00051 Peaxi162Scf00190g00910 Peaxi162Scf00117g00919 Peaxi162Scf00471g00711 Peaxi162Scf00498g00523 Peaxi162Scf00065g01121 Peaxi162Scf00317g00114 Peaxi162Scf00623g00114 Peaxi162Scf00255g00011
Peaxi162Scf00271g00039 Peaxi162Scf00011g01843 Peaxi162Scf01311g00122 Peaxi162Scf00069g00081 Peaxi162Scf00401g00524 Peaxi162Scf00112g00814 Peaxi162Scf00274g00842 Peaxi162Scf00194g00018 Peaxi162Scf00100g00018 Peaxi162Scf00000g04014 Peaxi162Scf00740g00559 Peaxi162Scf00362g00848 Peaxi162Scf00245g00411 Peaxi162Scf00420g00552 Peaxi162Scf00323g00817 Peaxi162Scf00032g00419 Peaxi162Scf00538g00613 Peaxi162Scf01372g00011 Peaxi162Scf36920t00001 Peaxi162Scf00310t00081 Peaxi162Scf00104g00083 Peaxi162Scf00802g00028 Peaxi162Scf00383g00920 Peaxi162Scf00172g00144 Peaxi162Scf00271g00732
Peaxi162Scf00345g00023 Peaxi162Scf00858g00018 Peaxi162Scf00015g00045 Peaxi162Scf00362t00115 Peaxi162Scf00038g02537 Peaxi162Scf00420g00566 Peaxi162Scf00011g00627 Peaxi162Scf00103g00912 Peaxi162Scf00095g00524 Peaxi162Scf00856g00116 Peaxi162Scf00087g00311 Peaxi162Scf00284g01038 Peaxi162Scf00036g00820 Peaxi162Scf00072g00064 Peaxi162Scf00085g00530 Peaxi162Scf00231g00335 Peaxi162Scf00667g00615 Peaxi162Scf00420g00727 Peaxi162Scf00739g00431 Peaxi162Scf00059g01815 Peaxi162Scf00258g00923 Peaxi162Scf00088g00819 Peaxi162Scf00179g00026 Peaxi162Scf00245g00322 Peaxi162Scf00205g00039
Peaxi162Scf00009g00347 Peaxi162Scf00271g00614 Peaxi162Scf00171g01125 Peaxi162Scf00102g01717 Peaxi162Scf00081g02212 Peaxi162Scf00045g02527 Peaxi162Scf00294g00813 Peaxi162Scf00571g00054 Peaxi162Scf00102g01220 Peaxi162Scf00048g02226 Peaxi162Scf00422g00413 Peaxi162Scf00078g01420 Peaxi162Scf01270g00111 Peaxi162Scf00601g00022 Peaxi162Scf00162g00416 Peaxi162Scf00928g00136 Peaxi162Scf00528g00220 Peaxi162Scf00003g04347 Peaxi162Scf00317g00115 Peaxi162Scf00016g00114 Peaxi162Scf00006g00810 Peaxi162Scf00045g01021 Peaxi162Scf00146g01123 Peaxi162Scf00784g00035 Peaxi162Scf00420g00745
Peaxi162Scf00299g00625 Peaxi162Scf00102g01722 Peaxi162Scf00469g00138 Peaxi162Scf36127g00005 Peaxi162Scf00802g00123 Peaxi162Scf00207g00951 Peaxi162Scf00016g03456 Peaxi162Scf01333g10014 Peaxi162Scf00102g01437 Peaxi162Scf00703g00025 Peaxi162Scf00853g00017 Peaxi162Scf00139g00126 Peaxi162Scf00284g00813 Peaxi162Scf00030g00012 Peaxi162Scf00437g00026 Peaxi162Scf00745g00716 Peaxi162Scf01089g00011 Peaxi162Scf00071g01047 Peaxi162Scf00102g01065 Peaxi162Scf00362g00411 Peaxi162Scf00285g00225 Peaxi162Scf00060g00621 Peaxi162Scf00656g00014 Peaxi162Scf00827g00036 Peaxi162Scf00252g00226
Peaxi162Scf00280g00088 Peaxi162Scf00416g00214 Peaxi162Scf00588g00078 Peaxi162Scf00362g00645 Peaxi162Scf00007g00033 Peaxi162Scf00150g00811 Peaxi162Scf00416g00516 Peaxi162Scf01370g00019 Peaxi162Scf00175g00016 Peaxi162Scf00018g02016 Peaxi162Scf00420g00544 Peaxi162Scf00486g01025 Peaxi162Scf00418g00009 Peaxi162Scf01082g00313 Peaxi162Scf00415g00213 Peaxi162Scf00309g00093 Peaxi162Scf00548g00028 Peaxi162Scf00235g00515 Peaxi162Scf00107g01625 Peaxi162Scf00953g00118 Peaxi162Scf00228g00327 Peaxi162Scf00174g00054 Peaxi162Scf00481g00330 Peaxi162Scf00290g00111 Peaxi162Scf00774g00011
Peaxi162Scf00034g01311 Peaxi162Scf00332g00710 Peaxi162Scf00821g00210 Peaxi162Scf00166g01052 Peaxi162Scf00081g01321 Peaxi162Scf00739g00428 Peaxi162Scf00626g00416 Peaxi162Scf00274g00342 Peaxi162Scf00157g01643 Peaxi162Scf01568g00001 Peaxi162Scf00221g00028 Peaxi162Scf00176g00104 Peaxi162Scf00222g00057 Peaxi162Scf00833g00534 Peaxi162Scf00309g00335 Peaxi162Scf00367g00092 Peaxi162Scf00381g00086 Peaxi162Scf00062g02214 Peaxi162Scf00751g00044 Peaxi162Scf00492g00068 Peaxi162Scf00305g00521 Peaxi162Scf00938g00115 Peaxi162Scf00441g00218 Peaxi162Scf00012g00336 Peaxi162Scf00540g00616
Peaxi162Scf01132g00127 Peaxi162Scf00715g00051 Peaxi162Scf00047g00846 Peaxi162Scf00102g01844 Peaxi162Scf00544g00918 Peaxi162Scf00781g00021 Peaxi162Scf00055g02414 Peaxi162Scf00559g00213 Peaxi162Scf00149g00811 Peaxi162Scf00890g00018 Peaxi162Scf00714g00427 Peaxi162Scf00688g00349 Peaxi162Scf00115g00111 Peaxi162Scf00052g00715 Peaxi162Scf00198g00015 Peaxi162Scf00420g00155 Peaxi162Scf01206g00012 Peaxi162Scf00064g01633 Peaxi162Scf00958g00014 Peaxi162Scf00077g00085 Peaxi162Scf00541g00115 Peaxi162Scf00064g00127 Peaxi162Scf00139g00825 Peaxi162Scf00000g04012 Peaxi162Scf00151g00016
Peaxi162Scf00058g00014 Peaxi162Scf00423g00221 Peaxi162Scf00251g01217 Peaxi162Scf00780g00416 Peaxi162Scf00270g00519 Peaxi162Scf00338g00001 Peaxi162Scf00245g00211 Peaxi162Scf00222g00816 Peaxi162Scf00011g01425 Peaxi162Scf00683g00156 Peaxi162Scf00461g00112 Peaxi162Scf00025g00166 Peaxi162Scf00017g00617 Peaxi162Scf00171g00430 Peaxi162Scf00486g00096 Peaxi162Scf00314g00332 Peaxi162Scf00225g00523 Peaxi162Scf00016g00826 Peaxi162Scf00296g00067 Peaxi162Scf00008g00213 Peaxi162Scf00559g00420 Peaxi162Scf00901g00213 Peaxi162Scf00273g00320 Peaxi162Scf00610g00125 Peaxi162Scf00342g01315
Peaxi162Scf00128g01233 Peaxi162Scf00119g00829 Peaxi162Scf00660g00116 Peaxi162Scf01069g00018 Peaxi162Scf00078g00078 Peaxi162Scf00452g00720 Peaxi162Scf00399g00922 Peaxi162Scf00752g00310 Peaxi162Scf00973g00317 Peaxi162Scf00784g00010 Peaxi162Scf00017g02718 Peaxi162Scf00201g00232 Peaxi162Scf00122g02315 Peaxi162Scf00990g00013 Peaxi162Scf00038g01712 Peaxi162Scf00234g00511 Peaxi162Scf00262g01013 Peaxi162Scf00129g01650 Peaxi162Scf00114g01019 Peaxi162Scf00020g02136 Peaxi162Scf00577g00029 Peaxi162Scf00003g00394 Peaxi162Scf00815g00314 Peaxi162Scf00362g00257 Peaxi162Scf00332g00758
Peaxi162Scf00299g00335 Peaxi162Scf00353g00743 Peaxi162Scf01021g00124 Peaxi162Scf00658g00426 Peaxi162Scf00242g00009 Peaxi162Scf00054g00172 Peaxi162Scf00106g00072 Peaxi162Scf00017g03259 Peaxi162Scf00139g00094 Peaxi162Scf01543g00120 Peaxi162Scf00059g00317 Peaxi162Scf00152g01233 Peaxi162Scf00274g00352 Peaxi162Scf00016g01732 Peaxi162Scf00269g01618 Peaxi162Scf00371g00087 Peaxi162Scf00851g00031 Peaxi162Scf00740g00225 Peaxi162Scf00833g00535 Peaxi162Scf01178g00115 Peaxi162Scf00332g00543 Peaxi162Scf00795g00001 Peaxi162Scf00095g00117 Peaxi162Scf00361g00313 Peaxi162Scf00740g00423
Peaxi162Scf00080g01316 Peaxi162Scf00648g00320 Peaxi162Scf00171g00931 Peaxi162Scf00424g00034 Peaxi162Scf00232g00417 Peaxi162Scf03028g00012 Peaxi162Scf00253g00137 Peaxi162Scf00001g00023 Peaxi162Scf00536g00312 Peaxi162Scf00504g00052 Peaxi162Scf00088g00109 Peaxi162Scf00175g00523 Peaxi162Scf00535g00057 Peaxi162Scf00345g00810 Peaxi162Scf00002g00723 Peaxi162Scf01311g00019 Peaxi162Scf00739g00001 Peaxi162Scf00037g01420 Peaxi162Scf00290g00313 Peaxi162Scf00821g00039 Peaxi162Scf00252g00021 Peaxi162Scf00724g00039 Peaxi162Scf00170g00822 Peaxi162Scf00700g00625 Peaxi162Scf00194g00022
Peaxi162Scf00673g00026 Peaxi162Scf00303g01113 Peaxi162Scf00117g00114 Peaxi162Scf00205g00721 Peaxi162Scf00017g00227 Peaxi162Scf00004g00318 Peaxi162Scf00085g01319 Peaxi162Scf00007g00717 Peaxi162Scf00047g01540 Peaxi162Scf00036g00099 Peaxi162Scf00314g00930 Peaxi162Scf00007g01411 Peaxi162Scf00947g00118 Peaxi162Scf00439g00063 Peaxi162Scf00753g00437 Peaxi162Scf00047g00186 Peaxi162Scf00701g00211 Peaxi162Scf00549g00428 Peaxi162Scf01311g00120 Peaxi162Scf00005g00322 Peaxi162Scf00017g03030 Peaxi162Scf03648g00013 Peaxi162Scf00051g01410 Peaxi162Scf00498g00119 Peaxi162Scf00860g00047
Peaxi162Scf00626g00614 Peaxi162Scf00534g00212 Peaxi162Scf01161g00322 Peaxi162Scf00440g00218 Peaxi162Scf00560g00011 Peaxi162Scf00126g01020 Peaxi162Scf00804g00017 Peaxi162Scf00714g00016 Peaxi162Scf01060g00145 Peaxi162Scf00966g00021 Peaxi162Scf00016g00087 Peaxi162Scf00685g00711 Peaxi162Scf00117g00416 Peaxi162Scf00991g00212 Peaxi162Scf00825g00003 Peaxi162Scf00225g00143 Peaxi162Scf00165g01210 Peaxi162Scf00386g00222 Peaxi162Scf00167g00017 Peaxi162Scf01159g00229 Peaxi162Scf00404g00019 Peaxi162Scf00069g01217 Peaxi162Scf00224g10119 Peaxi162Scf00890g00113 Peaxi162Scf27921g00001
Peaxi162Scf00128g01613 Peaxi162Scf00945g00017 Peaxi162Scf00084g00613 Peaxi162Scf00632g00311 Peaxi162Scf00701g00031 Peaxi162Scf00467g00915 Peaxi162Scf00140g01214 Peaxi162Scf00006g00511 Peaxi162Scf00673g00220 Peaxi162Scf00078g00043 Peaxi162Scf00299g10118 Peaxi162Scf00008g03717 Peaxi162Scf00096g01526 Peaxi162Scf01372g00041 Peaxi162Scf00454g00523 Peaxi162Scf00174g00101 Peaxi162Scf00047g00438 Peaxi162Scf00287g01630 Peaxi162Scf00111g00115 Peaxi162Scf00007g01226 Peaxi162Scf00001g00482 Peaxi162Scf00088g01022 Peaxi162Scf00299g00111 Peaxi162Scf00401g00023 Peaxi162Scf00023g02534
Peaxi162Scf01365g00033 Peaxi162Scf00314g00627 Peaxi162Scf00540g00525 Peaxi162Scf00105g01221 Peaxi162Scf00494g00412 Peaxi162Scf00811g00447 Peaxi162Scf00152g01434 Peaxi162Scf00081g01717 Peaxi162Scf00540g00422 Peaxi162Scf00119g00624 Peaxi162Scf00140g00139 Peaxi162Scf00103g02126 Peaxi162Scf00991g00012 Peaxi162Scf00169g00014 Peaxi162Scf00078g00710 Peaxi162Scf00104g00013 Peaxi162Scf00038g01322 Peaxi162Scf01333g00139 Peaxi162Scf00179g00074 Peaxi162Scf00102g01739 Peaxi162Scf00001g00123 Peaxi162Scf00337g00314 Peaxi162Scf00111g00540 Peaxi162Scf00071g00313 Peaxi162Scf01312g00016
Peaxi162Scf00017g00268 Peaxi162Scf01271g00009 Peaxi162Scf00823g00011 Peaxi162Scf00208g00075 Peaxi162Scf00038g00842 Peaxi162Scf00001g00523 Peaxi162Scf00167g01325 Peaxi162Scf00476g00615 Peaxi162Scf00222g00120 Peaxi162Scf00272g00922 Peaxi162Scf00407g00518 Peaxi162Scf00420g00554 Peaxi162Scf00462g00065 Peaxi162Scf00211g00119 Peaxi162Scf00282g00515 Peaxi162Scf00050g00158 Peaxi162Scf00459g00510 Peaxi162Scf00258g00116 Peaxi162Scf00045g01446 Peaxi162Scf00553g00055 Peaxi162Scf00527g00017 Peaxi162Scf00673g00223 Peaxi162Scf00111g01112 Peaxi162Scf00690g00052 Peaxi162Scf00895g00039
Peaxi162Scf00119g00710 Peaxi162Scf20962g00002 Peaxi162Scf00171g00419 Peaxi162Scf00000t00251 Peaxi162Scf00062g00072 Peaxi162Scf00127g00215 Peaxi162Scf00540g00011 Peaxi162Scf00487g00054 Peaxi162Scf00160g00103 Peaxi162Scf00232g01129 Peaxi162Scf00314g00235 Peaxi162Scf00120g00155 Peaxi162Scf00518g00425 Peaxi162Scf00128g01411 Peaxi162Scf00073g00028 Peaxi162Scf00077g00147 Peaxi162Scf01097g00415 Peaxi162Scf00114g00117 Peaxi162Scf00786g00450 Peaxi162Scf00003g00073 Peaxi162Scf00316g00327 Peaxi162Scf00249g00815 Peaxi162Scf01221g00043 Peaxi162Scf00130g00022 Peaxi162Scf00643g00035
Peaxi162Scf01064g00116 Peaxi162Scf00783g00313 Peaxi162Scf00217g00911 Peaxi162Scf68011g00001 Peaxi162Scf00951g00214 Peaxi162Scf00713g00612 Peaxi162Scf01006g00026 Peaxi162Scf00230g00067 Peaxi162Scf00062g00919 Peaxi162Scf00953g00218 Peaxi162Scf00112g00919 Peaxi162Scf00201g00331 Peaxi162Scf00530g00821 Peaxi162Scf01067g00032 Peaxi162Scf01079g00008 Peaxi162Scf00362g00091 Peaxi162Scf00828g00416 Peaxi162Scf00641g00065 Peaxi162Scf00073g01730 Peaxi162Scf00003g00219 Peaxi162Scf00563g00415 Peaxi162Scf00351g00616 Peaxi162Scf00089g00145 Peaxi162Scf00247g00049 Peaxi162Scf00740g00247
Peaxi162Scf00086g00052 Peaxi162Scf01058g00161 Peaxi162Scf00043t00111 Peaxi162Scf00003g05369 Peaxi162Scf00230g00068 Peaxi162Scf00518g00011 Peaxi162Scf00611g00316 Peaxi162Scf00147g00511 Peaxi162Scf00016g01135 Peaxi162Scf00064g01826 Peaxi162Scf00025g00263 Peaxi162Scf00071g00088 Peaxi162Scf00451g00513 Peaxi162Scf00033g00251 Peaxi162Scf00152g00146 Peaxi162Scf00009g00321 Peaxi162Scf00074g00231 Peaxi162Scf00016g00354 Peaxi162Scf00360g00076 Peaxi162Scf00452g00334 Peaxi162Scf00193g00069 Peaxi162Scf00446g00056 Peaxi162Scf00797g00013 Peaxi162Scf00553g00617 Peaxi162Scf00126g01021
Peaxi162Scf00986g00024 Peaxi162Scf00020g02338 Peaxi162Scf00024g01711 Peaxi162Scf00065g00116 Peaxi162Scf00106g02115 Peaxi162Scf00089g00125 Peaxi162Scf00486g00116 Peaxi162Scf00491g00037 Peaxi162Scf00406g00025 Peaxi162Scf00010g00920 Peaxi162Scf01039g00028 Peaxi162Scf00166g00819 Peaxi162Scf00487g00217 Peaxi162Scf00852g00012 Peaxi162Scf00023g00102 Peaxi162Scf00073g10232 Peaxi162Scf00009g00081 Peaxi162Scf00290g00059 Peaxi162Scf00945g00013 Peaxi162Scf00189g00917 Peaxi162Scf00342t00052 Peaxi162Scf00422g00049 Peaxi162Scf00406t00092 Peaxi162Scf00555g00028 Peaxi162Scf01333g10015
Peaxi162Scf00304g00085 Peaxi162Scf00783g00010 Peaxi162Scf00837g00516 Peaxi162Scf00015g00163 Peaxi162Scf00394g00425 Peaxi162Scf00020g01029 Peaxi162Scf00001g00511 Peaxi162Scf01227g00031 Peaxi162Scf00679g00014 Peaxi162Scf00083g00033 Peaxi162Scf00274g00447 Peaxi162Scf00140g01136 Peaxi162Scf00057g00095 Peaxi162Scf00476g00039 Peaxi162Scf00015g10238 Peaxi162Scf00413t00081 Peaxi162Scf00030g01110 Peaxi162Scf00029g02619 Peaxi162Scf00583g00221 Peaxi162Scf00010g00512 Peaxi162Scf00096g00084 Peaxi162Scf11003g00016 Peaxi162Scf00074g00350 Peaxi162Scf00038g01742 Peaxi162Scf00553g00086
Peaxi162Scf01112g00134 Peaxi162Scf00119g00143 Peaxi162Scf00362g00343 Peaxi162Scf00603g00011 Peaxi162Scf01254g00021 Peaxi162Scf00695g00516 Peaxi162Scf00089g01227 Peaxi162Scf00232g01126 Peaxi162Scf00285g00214 Peaxi162Scf00045g00811 Peaxi162Scf00420g00844 Peaxi162Scf00480g00023 Peaxi162Scf00036g00221 Peaxi162Scf00438g00624 Peaxi162Scf00365g00211 Peaxi162Scf00392g00017 Peaxi162Scf00016g01124 Peaxi162Scf00824g00021 Peaxi162Scf00207g00328 Peaxi162Scf00006g00375 Peaxi162Scf00760g00122 Peaxi162Scf00751g00414 Peaxi162Scf00188g01224 Peaxi162Scf00175g00430 Peaxi162Scf00225g00623
Peaxi162Scf00740g00233 Peaxi162Scf01324g00245 Peaxi162Scf00136g00045 Peaxi162Scf00050g02422 Peaxi162Scf00540g00218 Peaxi162Scf00128g00138 Peaxi162Scf00603g00029 Peaxi162Scf00037g01327 Peaxi162Scf00312g00015 Peaxi162Scf00139g00823 Peaxi162Scf00928g00032 Peaxi162Scf00845g00023 Peaxi162Scf00136g00616 Peaxi162Scf01446g00012 Peaxi162Scf00047g01613 Peaxi162Scf00336g01418 Peaxi162Scf00066g01315 Peaxi162Scf00463g00017 Peaxi162Scf00158g10012 Peaxi162Scf00282g00014 Peaxi162Scf01158g00019 Peaxi162Scf00777g00519 Peaxi162Scf00073g02024 Peaxi162Scf00438g00084 Peaxi162Scf00904g00123
Peaxi162Scf00014g02020 Peaxi162Scf00067g00118 Peaxi162Scf00004g04618 Peaxi162Scf00251g01010 Peaxi162Scf00013g00510 Peaxi162Scf00074g01724 Peaxi162Scf00429g00041 Peaxi162Scf00131g01111 Peaxi162Scf00190g01521 Peaxi162Scf00218g00417 Peaxi162Scf00045g01530 Peaxi162Scf00078g01329 Peaxi162Scf00357g00631 Peaxi162Scf00358g00023 Peaxi162Scf00836g00322 Peaxi162Scf00122g00234 Peaxi162Scf00839g00013 Peaxi162Scf00732g00258 Peaxi162Scf00071g00114 Peaxi162Scf00045g00226 Peaxi162Scf00057g02232 Peaxi162Scf00670g00345 Peaxi162Scf00074g00633 Peaxi162Scf59595g00002 Peaxi162Scf00089g00936
Peaxi162Scf00032g00077 Peaxi162Scf00170g00710 Peaxi162Scf00584g00015 Peaxi162Scf00680g00121 Peaxi162Scf00294g01311 Peaxi162Scf00611g00017 Peaxi162Scf00354g00610 Peaxi162Scf00672g00001 Peaxi162Scf00058g00614 Peaxi162Scf00080g00202 Peaxi162Scf00073g02224 Peaxi162Scf00540g00514 Peaxi162Scf01102g00005 Peaxi162Scf00102g00839 Peaxi162Scf00383g00055 Peaxi162Scf00046g00527 Peaxi162Scf00668g00002 Peaxi162Scf00739g00427 Peaxi162Scf00136g00153 Peaxi162Scf00042g02521 Peaxi162Scf00610g00012 Peaxi162Scf00003g05355 Peaxi162Scf01087g00126 Peaxi162Scf00158g00003 Peaxi162Scf00288g00007
Peaxi162Scf00091g00617 Peaxi162Scf00164g01414 Peaxi162Scf00207g01540 Peaxi162Scf00037g01620 Peaxi162Scf00965g00034 Peaxi162Scf00165g01519 Peaxi162Scf00371g01024 Peaxi162Scf00114g00043 Peaxi162Scf00207g00428 Peaxi162Scf00013g03324 Peaxi162Scf00070g00028 Peaxi162Scf00064g00204 Peaxi162Scf00058g00138 Peaxi162Scf00145g00193 Peaxi162Scf00848g00115 Peaxi162Scf00121g01710 Peaxi162Scf00270g00520 Peaxi162Scf00027g00213 Peaxi162Scf00548g00425 Peaxi162Scf00408g00712 Peaxi162Scf00107g02025 Peaxi162Scf00904g00132 Peaxi162Scf00604g00026 Peaxi162Scf00330g00719 Peaxi162Scf00128g01610
Peaxi162Scf00087g00314 Peaxi162Scf01053g00210 Peaxi162Scf00427g00512 Peaxi162Scf00184g01313 Peaxi162Scf00498g00032 Peaxi162Scf02135g00002 Peaxi162Scf00024g00314 Peaxi162Scf00092g01520 Peaxi162Scf00310g00821 Peaxi162Scf00950g00077 Peaxi162Scf00178g00136 Peaxi162Scf00049g00029 Peaxi162Scf00770g00115 Peaxi162Scf00232g00910 Peaxi162Scf00315g00109 Peaxi162Scf01517g00134 Peaxi162Scf00665g00325 Peaxi162Scf00008g00714 Peaxi162Scf00040g00322 Peaxi162Scf00109g00029 Peaxi162Scf00444g00133 Peaxi162Scf00382g00013 Peaxi162Scf00160g01620 Peaxi162Scf00553g00913 Peaxi162Scf00047g00336
Peaxi162Scf00500g00067 Peaxi162Scf00062g00419 Peaxi162Scf00047g00103 Peaxi162Scf00228g00621 Peaxi162Scf00440g00015 Peaxi162Scf00501g00021 Peaxi162Scf00858g00023 Peaxi162Scf00129g00525 Peaxi162Scf00987g00035 Peaxi162Scf00050g02113 Peaxi162Scf00134g02023 Peaxi162Scf00710g00013 Peaxi162Scf00222g00056 Peaxi162Scf00618g00726 Peaxi162Scf01097g00039 Peaxi162Scf00108g00417 Peaxi162Scf00878g00026 Peaxi162Scf00020g01929 Peaxi162Scf00763g00046 Peaxi162Scf00203g00128 Peaxi162Scf00858g00217 Peaxi162Scf00677g00334 Peaxi162Scf00428g00211 Peaxi162Scf00145g02113 Peaxi162Scf00028g01110
Peaxi162Scf01090g00004 Peaxi162Scf00069g01727 Peaxi162Scf00149g00224 Peaxi162Scf00015g01031 Peaxi162Scf00040g10023 Peaxi162Scf00002g00093 Peaxi162Scf00037g00927 Peaxi162Scf00362g00839 Peaxi162Scf00284g00082 Peaxi162Scf00062g00064 Peaxi162Scf01313g00024 Peaxi162Scf00026g00288 Peaxi162Scf00231t00001 Peaxi162Scf00375g00214 Peaxi162Scf00057g02229 Peaxi162Scf00091g00074 Peaxi162Scf00594g00014 Peaxi162Scf00328g00053 Peaxi162Scf00120g00024 Peaxi162Scf00015g00162 Peaxi162Scf00064g00530 Peaxi162Scf00021g01111 Peaxi162Scf00575g00619 Peaxi162Scf00658g00634 Peaxi162Scf01392g00009
Peaxi162Scf00498g00117 Peaxi162Scf00081g01710 Peaxi162Scf00109g00049 Peaxi162Scf00832g00317 Peaxi162Scf00204g00614 Peaxi162Scf00398g00018 Peaxi162Scf00683g00242 Peaxi162Scf00319g00072 Peaxi162Scf00359g00621 Peaxi162Scf00254g00126 Peaxi162Scf00646g00010 Peaxi162Scf00064g01527 Peaxi162Scf00444g00723 Peaxi162Scf00740g00143 Peaxi162Scf00297g00214 Peaxi162Scf00160g01617 Peaxi162Scf00897g00039 Peaxi162Scf00416g00419 Peaxi162Scf00599g00008 Peaxi162Scf00286g00443 Peaxi162Scf00588g00811 Peaxi162Scf00261g00063 Peaxi162Scf00540g00427 Peaxi162Scf00710g00212 Peaxi162Scf00057g00136
Peaxi162Scf00106g02319 Peaxi162Scf00575g00314 Peaxi162Scf00102g01354 Peaxi162Scf00498g00430 Peaxi162Scf01311g00015 Peaxi162Scf00011g00326 Peaxi162Scf00271g00023 Peaxi162Scf00089g00323 Peaxi162Scf00462g00071 Peaxi162Scf00571g00523 Peaxi162Scf00047g02011 Peaxi162Scf00875g00318 Peaxi162Scf00362g00046 Peaxi162Scf00020g01815 Peaxi162Scf00128g00314 Peaxi162Scf00347g00088 Peaxi162Scf00532g00066 Peaxi162Scf00753g00119 Peaxi162Scf00829g00009 Peaxi162Scf00545g00002 Peaxi162Scf01060g00008 Peaxi162Scf00129g00435 Peaxi162Scf00942g00122 Peaxi162Scf00039g00072 Peaxi162Scf00070g00021
Peaxi162Scf01040g00010 Peaxi162Scf00007g01221 Peaxi162Scf01694g00015 Peaxi162Scf00148g00035 Peaxi162Scf00020g00726 Peaxi162Scf00192g00720 Peaxi162Scf00194g00934 Peaxi162Scf00498g00131 Peaxi162Scf00559g00415 Peaxi162Scf00141g00331 Peaxi162Scf00034g00513 Peaxi162Scf00128g01130

Regulon: Peaxi162Scf00290g00115 targets
